# Monobactam biosynthesis - Haemophilus seminalis
KEGG pathway hsem00261
Organism: Haemophilus seminalis (Prokaryotes > Bacteria > other Gammaproteobacteria > Haemophilus)
Genes are placed on KEGG's reference pathway by orthology. The organism may not use every step.
Class: Metabolism > Biosynthesis of other secondary metabolites

[Reactions]
* L-Aspartate => 4-Phospho-L-aspartate. ATP + L-Aspartate <=> ADP + 4-Phospho-L-aspartate (R00480, EC 2.7.2.4). Catalysed by aspartate kinase: lysC (L3077_07590); bifunctional aspartokinase / homoserine dehydrogenase 1: thrA (L3077_08765).
* Pyruvate + L-Aspartate 4-semialdehyde => (2S,4S)-4-Hydroxy-2,3,4,5-tetrahydrodipicolinate. L-Aspartate 4-semialdehyde + Pyruvate <=> (2S,4S)-4-Hydroxy-2,3,4,5-tetrahydrodipicolinate + H2O (R10147, EC 4.3.3.7). Catalysed by 4-hydroxy-tetrahydrodipicolinate synthase: dapA (L3077_03135).
* (2S,4S)-4-Hydroxy-2,3,4,5-tetrahydrodipicolinate => 2,3,4,5-Tetrahydrodipicolinate. 2,3,4,5-Tetrahydrodipicolinate + NAD+ + H2O <=> (2S,4S)-4-Hydroxy-2,3,4,5-tetrahydrodipicolinate + NADH + H+ (R04198, EC 1.17.1.8). Catalysed by 4-hydroxy-tetrahydrodipicolinate reductase: dapB (L3077_06040).
* (2S,4S)-4-Hydroxy-2,3,4,5-tetrahydrodipicolinate => 2,3,4,5-Tetrahydrodipicolinate. 2,3,4,5-Tetrahydrodipicolinate + NADP+ + H2O <=> (2S,4S)-4-Hydroxy-2,3,4,5-tetrahydrodipicolinate + NADPH + H+ (R04199, EC 1.17.1.8). Catalysed by 4-hydroxy-tetrahydrodipicolinate reductase: dapB.

[Other genes on the map]
* asd (L3077_01460): aspartate-semialdehyde dehydrogenase [K00133; EC 1.2.1.11]
